A KEGG organism pathway
Organism: Enterobacter huaxiensis (Prokaryotes > Bacteria > Enterobacteria > Enterobacter)
Projected from a reference pathway through KEGG orthologs, so not all of it need apply to this organism.

Genes
- ppiA (D5067_0001820): peptidylprolyl isomerase A [K03767; EC 5.2.1.8]

This pathway is Viral life cycle - HIV-1 - Enterobacter huaxiensis.
KEGG pathway ehu03250
Class: Genetic Information Processing > Information processing in viruses
